Protein lipoylation via endogenous pathway in Duganella flavida

Class: Protein modification. Proteins placed by automatic annotation (unreviewed entries).

Sub-pathway: protein N(6)-(lipoyl)lysine from octanoyl-[acyl-carrier-protein]
Step 1 of 2: lipoyl(octanoyl) transferase (EC 2.3.1.181). Genes: lipB (GTP46_09340, A0A6L8K8F3)
  octanoyl-[ACP] + L-lysyl-[protein] = N(6)-octanoyl-L-lysyl-[protein] + holo-[ACP] + H(+) [RHEA:17665]
Step 2 of 2: lipoyl synthase (EC 2.8.1.8). Genes: lipA (GTP46_09335, A0A6L8K622)
  [[Fe-S] cluster scaffold protein carrying a second [4Fe-4S](2+) cluster] + N(6)-octanoyl-L-lysyl-[protein] + 2 oxidized [2Fe-2S]-[ferredoxin] + 2 S-adenosyl-L-methionine + 4 H(+) = [[Fe-S] cluster scaffold protein] + N(6)-[(R)-dihydrolipoyl]-L-lysyl-[protein] + 4 Fe(3+) + 2 hydrogen sulfide + 2 5'-deoxyadenosine + 2 L-methionine + 2 reduced [2Fe-2S]-[ferredoxin] [RHEA:16585]
